Clusters of the STRING functional association network
Organism: Streptomyces celluloflavus

Mixed, incl. Protein glycosylation, and GtrA-like protein: GCA_000720995_01910, GCA_000720995_01912, GCA_000720995_01913, GCA_000720995_01914, GCA_000720995_01915
Mixed, incl. Lipoprotein, and Domain of unknown function (DUF4129): GCA_000720995_06570, GCA_000720995_06571, GCA_000720995_07065, GCA_000720995_07068, GCA_000720995_07069, GCA_000720995_07070, GCA_000720995_07072, GCA_000720995_07073, GCA_000720995_07074, GCA_000720995_07075, GCA_000720995_07076
Mixed, incl. Protein of unknown function DUF58, and Domain of unknown function (DUF4129): GCA_000720995_07072, GCA_000720995_07073, GCA_000720995_07074, GCA_000720995_07075, GCA_000720995_07076
Histidine kinase, and Helix_turn_helix, Lux Regulon: GCA_000720995_00258, GCA_000720995_00344, GCA_000720995_00345, GCA_000720995_00974, GCA_000720995_01241, GCA_000720995_01242, GCA_000720995_01744, GCA_000720995_01931, GCA_000720995_01932, GCA_000720995_02331, GCA_000720995_02332, GCA_000720995_02535, GCA_000720995_02536, GCA_000720995_02537, GCA_000720995_03040, GCA_000720995_03178, GCA_000720995_03179, GCA_000720995_03205, GCA_000720995_03206, GCA_000720995_03281, GCA_000720995_03282, GCA_000720995_03377, GCA_000720995_03383, GCA_000720995_03407, GCA_000720995_03502, GCA_000720995_03503, GCA_000720995_03535, GCA_000720995_03536, GCA_000720995_03745, GCA_000720995_04227, GCA_000720995_04228, GCA_000720995_04442, GCA_000720995_04446, GCA_000720995_04449, GCA_000720995_04632, GCA_000720995_04633, GCA_000720995_04854, GCA_000720995_04855, GCA_000720995_04923, GCA_000720995_04924, GCA_000720995_05203, GCA_000720995_05204, GCA_000720995_05320, GCA_000720995_05321, GCA_000720995_06107, GCA_000720995_06428, GCA_000720995_06429, GCA_000720995_06435, GCA_000720995_06436, GCA_000720995_06519, GCA_000720995_06520, GCA_000720995_06648, GCA_000720995_06649, GCA_000720995_07317, GCA_000720995_07318
Histidine kinase, and Helix_turn_helix, Lux Regulon: GCA_000720995_00258, GCA_000720995_00344, GCA_000720995_00345, GCA_000720995_01241, GCA_000720995_01242, GCA_000720995_01744, GCA_000720995_01931, GCA_000720995_01932, GCA_000720995_02331, GCA_000720995_02332, GCA_000720995_02535, GCA_000720995_02536, GCA_000720995_02537, GCA_000720995_03040, GCA_000720995_03178, GCA_000720995_03179, GCA_000720995_03205, GCA_000720995_03206, GCA_000720995_03281, GCA_000720995_03282, GCA_000720995_03377, GCA_000720995_03383, GCA_000720995_03407, GCA_000720995_03502, GCA_000720995_03503, GCA_000720995_03535, GCA_000720995_03536, GCA_000720995_04227, GCA_000720995_04228, GCA_000720995_04442, GCA_000720995_04632, GCA_000720995_04633, GCA_000720995_04854, GCA_000720995_04855, GCA_000720995_04923, GCA_000720995_04924, GCA_000720995_05203, GCA_000720995_05204, GCA_000720995_05320, GCA_000720995_05321, GCA_000720995_06428, GCA_000720995_06429, GCA_000720995_06435, GCA_000720995_06436, GCA_000720995_06648, GCA_000720995_06649, GCA_000720995_07317, GCA_000720995_07318
Histidine kinase, and Helix_turn_helix, Lux Regulon: GCA_000720995_00258, GCA_000720995_00344, GCA_000720995_00345, GCA_000720995_01241, GCA_000720995_01242, GCA_000720995_01744, GCA_000720995_01931, GCA_000720995_01932, GCA_000720995_02331, GCA_000720995_02332, GCA_000720995_02535, GCA_000720995_02536, GCA_000720995_02537, GCA_000720995_03040, GCA_000720995_03178, GCA_000720995_03179, GCA_000720995_03377, GCA_000720995_03383, GCA_000720995_03407, GCA_000720995_03502, GCA_000720995_03503, GCA_000720995_03535, GCA_000720995_03536, GCA_000720995_04227, GCA_000720995_04228, GCA_000720995_04442, GCA_000720995_04632, GCA_000720995_04633, GCA_000720995_04854, GCA_000720995_04855, GCA_000720995_05203, GCA_000720995_05204, GCA_000720995_06428, GCA_000720995_06429, GCA_000720995_06435, GCA_000720995_06436, GCA_000720995_06648, GCA_000720995_06649, GCA_000720995_07317, GCA_000720995_07318
Histidine kinase, and Helix_turn_helix, Lux Regulon: GCA_000720995_00258, GCA_000720995_00344, GCA_000720995_00345, GCA_000720995_01241, GCA_000720995_01242, GCA_000720995_01931, GCA_000720995_01932, GCA_000720995_02331, GCA_000720995_02332, GCA_000720995_02535, GCA_000720995_02536, GCA_000720995_02537, GCA_000720995_03040, GCA_000720995_03178, GCA_000720995_03179, GCA_000720995_03383, GCA_000720995_03407, GCA_000720995_03502, GCA_000720995_03503, GCA_000720995_03535, GCA_000720995_03536, GCA_000720995_04227, GCA_000720995_04228, GCA_000720995_04854, GCA_000720995_04855, GCA_000720995_05203, GCA_000720995_05204, GCA_000720995_06428, GCA_000720995_06429, GCA_000720995_06435, GCA_000720995_06436, GCA_000720995_06648, GCA_000720995_06649, GCA_000720995_07317, GCA_000720995_07318
Histidine kinase, and Helix_turn_helix, Lux Regulon: GCA_000720995_00258, GCA_000720995_00344, GCA_000720995_00345, GCA_000720995_01241, GCA_000720995_01242, GCA_000720995_01931, GCA_000720995_01932, GCA_000720995_02331, GCA_000720995_02332, GCA_000720995_02535, GCA_000720995_02536, GCA_000720995_02537, GCA_000720995_03040, GCA_000720995_03178, GCA_000720995_03179, GCA_000720995_03383, GCA_000720995_03407, GCA_000720995_03535, GCA_000720995_03536, GCA_000720995_04854, GCA_000720995_04855, GCA_000720995_06428, GCA_000720995_06429, GCA_000720995_06435, GCA_000720995_06436, GCA_000720995_06648, GCA_000720995_06649, GCA_000720995_07317, GCA_000720995_07318
Putative sensor, and Helix_turn_helix, Lux Regulon: GCA_000720995_00258, GCA_000720995_00344, GCA_000720995_00345, GCA_000720995_01241, GCA_000720995_01242, GCA_000720995_01931, GCA_000720995_01932, GCA_000720995_02331, GCA_000720995_02332, GCA_000720995_02535, GCA_000720995_02536, GCA_000720995_02537, GCA_000720995_03040, GCA_000720995_03383, GCA_000720995_03407, GCA_000720995_04854, GCA_000720995_04855, GCA_000720995_06435, GCA_000720995_06436, GCA_000720995_06648, GCA_000720995_06649, GCA_000720995_07317, GCA_000720995_07318
Mixed, incl. Putative sensor, and Histidine kinase: GCA_000720995_00344, GCA_000720995_00345, GCA_000720995_01241, GCA_000720995_01242, GCA_000720995_01931, GCA_000720995_01932, GCA_000720995_02535, GCA_000720995_02536, GCA_000720995_02537, GCA_000720995_03407, GCA_000720995_06435, GCA_000720995_06436
Histidine kinase, and Helix_turn_helix, Lux Regulon: GCA_000720995_01241, GCA_000720995_01242, GCA_000720995_01931, GCA_000720995_01932, GCA_000720995_03407, GCA_000720995_06435, GCA_000720995_06436
Biosynthesis of vancomycin group antibiotics, and Aminotransferase class I and II: GCA_000720995_01342, GCA_000720995_01343, GCA_000720995_02394, GCA_000720995_02597, GCA_000720995_02598
Putative sensor, and Helix_turn_helix, Lux Regulon: GCA_000720995_00258, GCA_000720995_02331, GCA_000720995_02332, GCA_000720995_03040, GCA_000720995_03383, GCA_000720995_04854, GCA_000720995_04855, GCA_000720995_06648, GCA_000720995_06649, GCA_000720995_07317, GCA_000720995_07318
Helix_turn_helix, Lux Regulon: GCA_000720995_00258, GCA_000720995_02331, GCA_000720995_02332, GCA_000720995_03040, GCA_000720995_03383
Mixed, incl. Putative sensor, and Histidine kinase: GCA_000720995_03178, GCA_000720995_03179, GCA_000720995_03535, GCA_000720995_03536, GCA_000720995_06428, GCA_000720995_06429
Histidine kinase, and Helix_turn_helix, Lux Regulon: GCA_000720995_01744, GCA_000720995_03377, GCA_000720995_04442, GCA_000720995_04632, GCA_000720995_04633
Detection of stimulus, and Helix_turn_helix, Lux Regulon: GCA_000720995_00974, GCA_000720995_03745, GCA_000720995_04446, GCA_000720995_04449, GCA_000720995_06107
Mixed, incl. Sodium:solute symporter family, and CoA-ligase activity: GCA_000720995_01066, GCA_000720995_01067, GCA_000720995_01068, GCA_000720995_03276, GCA_000720995_03277, GCA_000720995_03278
Beta-lactamase, and Histidine kinase: GCA_000720995_02701, GCA_000720995_02702, GCA_000720995_02703, GCA_000720995_02704, GCA_000720995_02705
Mixed, incl. Prokaryotic dksA/traR C4-type zinc finger, and Cobalamin synthesis protein cobW C-terminal domain: GCA_000720995_00375, GCA_000720995_00376, GCA_000720995_00377, GCA_000720995_00378, GCA_000720995_00379, GCA_000720995_00380, GCA_000720995_01300, GCA_000720995_01878, GCA_000720995_04804, GCA_000720995_04807
Prokaryotic dksA/traR C4-type zinc finger, and MreB/Mbl protein: GCA_000720995_00375, GCA_000720995_00376, GCA_000720995_00377, GCA_000720995_00378, GCA_000720995_00379
Mostly uncharacterized, incl. Cell wall-active antibiotics response 4TMS YvqF, and Vancomycin resistance: GCA_000720995_00025, GCA_000720995_00026, GCA_000720995_00412, GCA_000720995_00413, GCA_000720995_00414, GCA_000720995_02130, GCA_000720995_02592, GCA_000720995_02687, GCA_000720995_02688, GCA_000720995_02689, GCA_000720995_03456, GCA_000720995_03457, GCA_000720995_03465, GCA_000720995_03466, GCA_000720995_03467, GCA_000720995_03646, GCA_000720995_03647, GCA_000720995_04532, GCA_000720995_04705, GCA_000720995_04985, GCA_000720995_04987, GCA_000720995_05443, GCA_000720995_05720, GCA_000720995_05721, GCA_000720995_05722, GCA_000720995_05723, GCA_000720995_05724, GCA_000720995_05725, GCA_000720995_05850, GCA_000720995_06492
Mostly uncharacterized, incl. Cell wall-active antibiotics response 4TMS YvqF, and Acetyltransferase (GNAT) domain: GCA_000720995_00025, GCA_000720995_00026, GCA_000720995_02130, GCA_000720995_02592, GCA_000720995_03456, GCA_000720995_03457, GCA_000720995_03465, GCA_000720995_03466, GCA_000720995_03467, GCA_000720995_03646, GCA_000720995_03647, GCA_000720995_04532, GCA_000720995_04705, GCA_000720995_04985, GCA_000720995_04987, GCA_000720995_05443, GCA_000720995_05720, GCA_000720995_05721, GCA_000720995_05722, GCA_000720995_05723, GCA_000720995_05724, GCA_000720995_05725, GCA_000720995_05850, GCA_000720995_06492
Mixed, incl. Cell wall-active antibiotics response 4TMS YvqF, and Acetyltransferase (GNAT) domain: GCA_000720995_00025, GCA_000720995_00026, GCA_000720995_02130, GCA_000720995_02592, GCA_000720995_03646, GCA_000720995_03647, GCA_000720995_04532, GCA_000720995_04705, GCA_000720995_04985, GCA_000720995_04987, GCA_000720995_05443, GCA_000720995_05720, GCA_000720995_05721, GCA_000720995_05722, GCA_000720995_05723, GCA_000720995_05724, GCA_000720995_05725, GCA_000720995_05850, GCA_000720995_06492
Mixed, incl. Cell wall-active antibiotics response 4TMS YvqF, and PspC domain: GCA_000720995_02130, GCA_000720995_02592, GCA_000720995_04532, GCA_000720995_04985, GCA_000720995_04987, GCA_000720995_05443, GCA_000720995_05720, GCA_000720995_05721, GCA_000720995_05722, GCA_000720995_05723, GCA_000720995_05724, GCA_000720995_05725
Mixed, incl. Cell wall-active antibiotics response 4TMS YvqF, and PspC domain: GCA_000720995_02130, GCA_000720995_04532, GCA_000720995_04985, GCA_000720995_04987, GCA_000720995_05443, GCA_000720995_05722
Mixed, incl. Evasion of host immune response, and Methyltransferase domain: GCA_000720995_05720, GCA_000720995_05721, GCA_000720995_05723, GCA_000720995_05724, GCA_000720995_05725
Acetyltransferase (GNAT) domain, and Alanine racemase activity: GCA_000720995_03646, GCA_000720995_03647, GCA_000720995_04705, GCA_000720995_05850, GCA_000720995_06492
Mixed, incl. Cytosine transport, and Helix-turn-helix domain, rpiR family: GCA_000720995_03456, GCA_000720995_03457, GCA_000720995_03465, GCA_000720995_03466, GCA_000720995_03467
Mixed, incl. DSBA-like thioredoxin domain, and Cytochrome C biogenesis protein transmembrane region: GCA_000720995_00412, GCA_000720995_00413, GCA_000720995_00414, GCA_000720995_02687, GCA_000720995_02688, GCA_000720995_02689
Mixed, incl. Protein serine/threonine phosphatase activity, and Sigma factor antagonist activity: GCA_000720995_00391, GCA_000720995_00416, GCA_000720995_00467, GCA_000720995_00578, GCA_000720995_00619, GCA_000720995_00675, GCA_000720995_00885, GCA_000720995_01978, GCA_000720995_01979, GCA_000720995_02045, GCA_000720995_02076, GCA_000720995_02135, GCA_000720995_02136, GCA_000720995_02201, GCA_000720995_02264, GCA_000720995_02284, GCA_000720995_02520, GCA_000720995_02571, GCA_000720995_02690, GCA_000720995_02768, GCA_000720995_03339, GCA_000720995_03340, GCA_000720995_03477, GCA_000720995_03478, GCA_000720995_03479, GCA_000720995_03983, GCA_000720995_04110, GCA_000720995_04413, GCA_000720995_04421, GCA_000720995_04431, GCA_000720995_04531, GCA_000720995_05062, GCA_000720995_05121, GCA_000720995_05467, GCA_000720995_05863, GCA_000720995_05888, GCA_000720995_05889, GCA_000720995_05890, GCA_000720995_05965, GCA_000720995_06062, GCA_000720995_06265, GCA_000720995_06266, GCA_000720995_06294, GCA_000720995_06342, GCA_000720995_06384, GCA_000720995_06513, GCA_000720995_06658, GCA_000720995_07009, GCA_000720995_07106, GCA_000720995_07161, GCA_000720995_07230, GCA_000720995_07232, GCA_000720995_07233, GCA_000720995_07236, GCA_000720995_07261, GCA_000720995_07343, GCA_000720995_07391, GCA_000720995_07420
Mixed, incl. Protein serine/threonine phosphatase activity, and Sigma factor antagonist activity: GCA_000720995_00416, GCA_000720995_00467, GCA_000720995_00578, GCA_000720995_00619, GCA_000720995_00675, GCA_000720995_00885, GCA_000720995_01978, GCA_000720995_01979, GCA_000720995_02045, GCA_000720995_02076, GCA_000720995_02135, GCA_000720995_02136, GCA_000720995_02201, GCA_000720995_02264, GCA_000720995_02284, GCA_000720995_02520, GCA_000720995_02571, GCA_000720995_02768, GCA_000720995_03477, GCA_000720995_03478, GCA_000720995_03479, GCA_000720995_03983, GCA_000720995_04110, GCA_000720995_04413, GCA_000720995_04421, GCA_000720995_04431, GCA_000720995_04531, GCA_000720995_05062, GCA_000720995_05121, GCA_000720995_05467, GCA_000720995_05863, GCA_000720995_05888, GCA_000720995_05889, GCA_000720995_05890, GCA_000720995_05965, GCA_000720995_06265, GCA_000720995_06266, GCA_000720995_06294, GCA_000720995_06342, GCA_000720995_06384, GCA_000720995_06513, GCA_000720995_06658, GCA_000720995_07009, GCA_000720995_07106, GCA_000720995_07161, GCA_000720995_07230, GCA_000720995_07232, GCA_000720995_07233, GCA_000720995_07236, GCA_000720995_07261, GCA_000720995_07343, GCA_000720995_07391, GCA_000720995_07420
Protein serine/threonine phosphatase activity, and Anti-sigma factor antagonist activity: GCA_000720995_00578, GCA_000720995_00675, GCA_000720995_00885, GCA_000720995_01978, GCA_000720995_01979, GCA_000720995_02045, GCA_000720995_02076, GCA_000720995_02135, GCA_000720995_02136, GCA_000720995_02201, GCA_000720995_02264, GCA_000720995_02520, GCA_000720995_02571, GCA_000720995_02768, GCA_000720995_03478, GCA_000720995_03479, GCA_000720995_04110, GCA_000720995_04431, GCA_000720995_04531, GCA_000720995_05062, GCA_000720995_05121, GCA_000720995_05467, GCA_000720995_05863, GCA_000720995_05965, GCA_000720995_06294, GCA_000720995_06513, GCA_000720995_06658, GCA_000720995_07009, GCA_000720995_07106, GCA_000720995_07161, GCA_000720995_07230, GCA_000720995_07232, GCA_000720995_07233, GCA_000720995_07236, GCA_000720995_07261, GCA_000720995_07343, GCA_000720995_07391
Protein serine/threonine phosphatase activity, and Anti-sigma factor antagonist activity: GCA_000720995_00578, GCA_000720995_00675, GCA_000720995_00885, GCA_000720995_02045, GCA_000720995_02076, GCA_000720995_02135, GCA_000720995_02136, GCA_000720995_02201, GCA_000720995_02264, GCA_000720995_02520, GCA_000720995_02768, GCA_000720995_03478, GCA_000720995_03479, GCA_000720995_04110, GCA_000720995_04431, GCA_000720995_05062, GCA_000720995_05121, GCA_000720995_05467, GCA_000720995_05863, GCA_000720995_05965, GCA_000720995_06294, GCA_000720995_06513, GCA_000720995_06658, GCA_000720995_07009, GCA_000720995_07106, GCA_000720995_07161, GCA_000720995_07230, GCA_000720995_07232, GCA_000720995_07233, GCA_000720995_07236, GCA_000720995_07261, GCA_000720995_07343
Protein serine/threonine phosphatase activity, and Anti-sigma factor antagonist activity: GCA_000720995_00885, GCA_000720995_02045, GCA_000720995_02076, GCA_000720995_02201, GCA_000720995_02264, GCA_000720995_02520, GCA_000720995_02768, GCA_000720995_03478, GCA_000720995_03479, GCA_000720995_04110, GCA_000720995_04431, GCA_000720995_05062, GCA_000720995_05121, GCA_000720995_05467, GCA_000720995_05863, GCA_000720995_05965, GCA_000720995_06294, GCA_000720995_06513, GCA_000720995_06658, GCA_000720995_07009, GCA_000720995_07161, GCA_000720995_07232, GCA_000720995_07233, GCA_000720995_07236, GCA_000720995_07261, GCA_000720995_07343
Anti-sigma factor antagonist activity, and Protein serine/threonine phosphatase activity: GCA_000720995_00885, GCA_000720995_02045, GCA_000720995_02076, GCA_000720995_02201, GCA_000720995_02264, GCA_000720995_02520, GCA_000720995_02768, GCA_000720995_03478, GCA_000720995_03479, GCA_000720995_04110, GCA_000720995_05062, GCA_000720995_05121, GCA_000720995_05965, GCA_000720995_06294, GCA_000720995_06513, GCA_000720995_07009, GCA_000720995_07161, GCA_000720995_07233, GCA_000720995_07236
Anti-sigma factor antagonist activity, and Protein serine/threonine phosphatase activity: GCA_000720995_02045, GCA_000720995_02076, GCA_000720995_02201, GCA_000720995_02264, GCA_000720995_02768, GCA_000720995_03478, GCA_000720995_03479, GCA_000720995_04110, GCA_000720995_05062, GCA_000720995_05121, GCA_000720995_06294, GCA_000720995_06513, GCA_000720995_07009, GCA_000720995_07233
STAS domain, and Protein serine/threonine phosphatase activity: GCA_000720995_02076, GCA_000720995_02768, GCA_000720995_03478, GCA_000720995_03479, GCA_000720995_06294, GCA_000720995_06513
Mixed, incl. 3-hydroxyacyl-[acyl-carrier-protein] dehydratase activity, and Oxaloacetate metabolic process: GCA_000720995_01255, GCA_000720995_01256, GCA_000720995_04097, GCA_000720995_04098, GCA_000720995_04099, GCA_000720995_04101, GCA_000720995_04861, GCA_000720995_04862, GCA_000720995_04863, GCA_000720995_06183, GCA_000720995_06184, GCA_000720995_06185, GCA_000720995_06186
Mixed, incl. C-C_Bond_Lyase of the TIM-Barrel fold, and MaoC like domain: GCA_000720995_01256, GCA_000720995_04097, GCA_000720995_04098, GCA_000720995_04099, GCA_000720995_04101
